A KEGG organism pathway
Organism: Halioglobus maricola (Prokaryotes > Bacteria > other Gammaproteobacteria > Halioglobus)
The steps and any description are KEGG's general ones. This genome's genes are matched to them by orthology.

Reaction sequence 1
1. alpha-D-Galactose => alpha-D-Galactose 1-phosphate. ATP + alpha-D-Galactose <=> ADP + alpha-D-Galactose 1-phosphate (R01092, EC 2.7.1.6). Catalysed by galactokinase: EY643_07165.
2. alpha-D-Galactose 1-phosphate <=> UDP-alpha-D-galactose. UDP-glucose + alpha-D-Galactose 1-phosphate <=> D-Glucose 1-phosphate + UDP-alpha-D-galactose (R00955, EC 2.7.7.12). Catalysed by UDPglucose--hexose-1-phosphate uridylyltransferase: EY643_07170.

Reaction sequence 2
1. UDP-glucose <=> UDP-alpha-D-galactose (R00291, EC 5.1.3.2). Catalysed by UDP-glucose 4-epimerase: galE (EY643_02630).
2. UDP-alpha-D-galactose <=> UDP-alpha-D-galactofuranose (R00505, EC 5.4.99.9). Catalysed by UDP-galactopyranose mutase: glf (EY643_01680).

Further reactions
  Galactitol => D-Tagatose. Galactitol + NAD+ <=> D-Tagatose + NADH + H+ (R02928, EC 1.1.1.16). Catalysed by galactitol 2-dehydrogenase / sorbitol dehydrogenase: EY643_16825.
  D-Tagatose 6-phosphate <=> D-Tagatose 1,6-bisphosphate. D-Tagatose 6-phosphate + ATP <=> D-Tagatose 1,6-bisphosphate + ADP (R03236, EC 2.7.1.11). Catalysed by ATP-dependent phosphofructokinase / diphosphate-dependent phosphofructokinase: EY643_16325.
  alpha-D-Glucose <=> alpha-D-Glucose 6-phosphate. ATP + alpha-D-Glucose <=> ADP + alpha-D-Glucose 6-phosphate (R01786, EC 2.7.1.2). Catalysed by glucokinase: glk (EY643_18380).
  D-Glucose 1-phosphate <=> UDP-glucose. UTP + D-Glucose 1-phosphate <=> Diphosphate + UDP-glucose (R00289, EC 2.7.7.9). Catalysed by UTP--glucose-1-phosphate uridylyltransferase: galU (EY643_16430).
  D-Glucose 1-phosphate <=> alpha-D-Glucose 6-phosphate (R00959, EC 5.4.2.2). Catalysed by phosphomannomutase / phosphoglucomutase: EY643_19190.

The pathway described above: Galactose metabolism - Halioglobus maricola
KEGG pathway halc00052
Class: Metabolism > Carbohydrate metabolism

Modules complete in this genome
  UDP-Gal biosynthesis, Gal => UDP-Gal (M00554)
  UDP-Galf biosynthesis, UDP-Glc => UDP-Galf (M01004)
